MapMan bin: Cellular respiration > oxidative phosphorylation > ATP synthase complex > regulation > regulatory protein (IF1)
Species: Oryza sativa Japonica Group
Database: MapMan bin assignment (MapMan store resource 541)
Identifier: 2.4.6.4.1
Parent bin: Cellular respiration > oxidative phosphorylation > ATP synthase complex > regulation

Genes assigned to this bin (1):
- LOC4329559 (uncharacterized protein At2g27730, mitochondrial)
